# Carbohydrate metabolism > starch metabolism > biosynthesis > ISA1-ISA2 isoamylase-type starch debranching complex > component ISA2

Organism: Coffea canephora
Source: MapMan bin assignment (PLAZA 5.0)

Genes assigned to this bin (1):
- Cc08_g00630

Identifier: 3.2.2.6.2
Parent bin: Carbohydrate metabolism > starch metabolism > biosynthesis > ISA1-ISA2 isoamylase-type starch debranching complex
